Organism: Methanoregula boonei 6A8. Proteins placed by automatic annotation (unreviewed entries).

Member: tRNA-guanine(15) transglycosylase (EC 2.4.2.48). Genes: tgtA (Mboo_1313, A7I7X0)
  guanosine(15) in tRNA + 7-cyano-7-carbaguanine = 7-cyano-7-carbaguanosine(15) in tRNA + guanine [RHEA:43164]
Other members. Genes: Mboo_1314 (A7I7X1)

Pathway: archaeosine-tRNA biosynthesis (trna modification) in Methanoregula boonei 6A8.
